N-glycan degradation in Kalmanozyma brasiliensis GHG001

Class: Glycan metabolism. Proteins placed by automatic annotation (unreviewed entries).

Other members. Genes: PSEUBRA_SCAF16g05251 (V5ED71)
